KBase model GCF_000013565.1: D-Glutamine and D-glutamate metabolism
Organism: Jannaschia sp. CCS1
3 reactions and 3 genes.
The model file names no subsystems; reactions are grouped by the subsystem or pathway that their identifiers have in BiGG, VMH, KEGG or MetaCyc, so a group may be only a fragment of its pathway.

1. UDP-N-acetylmuramate:L-alanine ligase (ADP-forming), EC 6.3.2.8
   ATP + L-Alanine + UDP-MurNAc -> ADP + Phosphate + H+ + UDP-N-acetylmuramoyl-L-alanine  (cytosol)
   Genes: JANN_RS13980

2. UDP-N-acetylmuramoyl-L-alanine:D-glutamate ligase(ADP-forming), EC 6.3.2.9
   ATP + D-Glutamate + UDP-N-acetylmuramoyl-L-alanine -> ADP + Phosphate + H+ + UDP-N-acetylmuramoyl-L-alanyl-D-glutamate  (cytosol)
   Genes: JANN_RS14000

3. glutamate racemase, EC 5.1.1.3
   L-Glutamate <-> D-Glutamate  (cytosol)
   Genes: JANN_RS11830